Pathway: Arginine and proline metabolism - Aurantimonas sp. HBX-1
KEGG pathway aub00330
Organism: Aurantimonas sp. HBX-1 (Prokaryotes > Bacteria > Alphaproteobacteria > Aurantimonas)
Projected from a reference pathway through KEGG orthologs, so not all of it need apply to this organism.
Only part of this genome's gene assignments is listed here.
Class: Metabolism > Amino acid metabolism

## Proline biosynthesis, glutamate => proline (module M00015, complete in this genome)
Step 1: L-Glutamate => L-Glutamyl 5-phosphate. ATP + L-Glutamate <=> ADP + L-Glutamyl 5-phosphate (R00239, EC 2.7.2.11). Catalysed by glutamate 5-kinase: proB (LXB15_00500).
Step 2: L-Glutamyl 5-phosphate => L-Glutamate 5-semialdehyde. Reaction R03313.
Step 3: L-Glutamate 5-semialdehyde <=> (S)-1-Pyrroline-5-carboxylate. L-Glutamate 5-semialdehyde <=> (S)-1-Pyrroline-5-carboxylate + H2O (R03314). Non-enzymatic.
Step 4: (S)-1-Pyrroline-5-carboxylate <=> L-Proline. L-Proline + NADP+ <=> (S)-1-Pyrroline-5-carboxylate + NADPH + H+ (R01251, EC 1.5.1.2). Catalysed by pyrroline-5-carboxylate reductase: proC (LXB15_04830).

## Proline degradation, proline => glutamate (module M00970, complete in this genome)
Step 1: L-Proline => (S)-1-Pyrroline-5-carboxylate. L-Proline + Quinone <=> (S)-1-Pyrroline-5-carboxylate + Hydroquinone (R01253, EC 1.5.5.2). Catalysed by RHH-type transcriptional regulator, proline utilization regulon repressor / proline dehydrogenase / delta 1-pyrroline-5-carboxylate dehydrogenase: putA (LXB15_04575).
Step 2: (S)-1-Pyrroline-5-carboxylate <=> L-Glutamate 5-semialdehyde. L-Glutamate 5-semialdehyde <=> (S)-1-Pyrroline-5-carboxylate + H2O (R03314). Non-enzymatic.
Step 3: L-Glutamate 5-semialdehyde => L-Glutamate. L-Glutamate 5-semialdehyde + NADP+ + H2O <=> L-Glutamate + NADPH + H+ (R13148, EC 1.2.1.88). Catalysed by RHH-type transcriptional regulator, proline utilization regulon repressor / proline dehydrogenase / delta 1-pyrroline-5-carboxylate dehydrogenase: putA.

## Further reactions
* Agmatine => Putrescine. Agmatine + H2O <=> Putrescine + Urea (R01157, EC 3.5.3.11). Catalysed by agmatinase: speB (LXB15_10550).
* (S)-1-Pyrroline-5-carboxylate <=> L-Proline. L-Proline + NAD+ <=> (S)-1-Pyrroline-5-carboxylate + NADH + H+ (R01248, EC 1.5.1.2). Catalysed by pyrroline-5-carboxylate reductase: proC.
* L-Ornithine => Putrescine. L-Ornithine <=> Putrescine + CO2 (R00670, EC 4.1.1.17). Catalysed by ornithine decarboxylase: odc2 (LXB15_03635), LXB15_05170.
* 4-Guanidinobutanamide => 4-Guanidinobutanoate. 4-Guanidinobutanamide + H2O <=> 4-Guanidinobutanoate + Ammonia (R03180, EC 3.5.1.4). Catalysed by amidase: LXB15_11920.
* Creatinine => N-Methylhydantoin. Creatinine + H2O <=> N-Methylhydantoin + Ammonia (R02922, EC 3.5.4.21). Catalysed by cytosine/creatinine deaminase: LXB15_11260.
* L-Glutamate 5-semialdehyde => L-Glutamate. L-Glutamate 5-semialdehyde + NAD+ + H2O <=> L-Glutamate + NADH + H+ (R00245, EC 1.2.1.88). Catalysed by RHH-type transcriptional regulator, proline utilization regulon repressor / proline dehydrogenase / delta 1-pyrroline-5-carboxylate dehydrogenase: putA.
* (S)-1-Pyrroline-5-carboxylate => L-Glutamate. (S)-1-Pyrroline-5-carboxylate + NAD+ + 2 H2O <=> L-Glutamate + NADH + H+ (R00707, EC 1.2.1.88). Catalysed by RHH-type transcriptional regulator, proline utilization regulon repressor / proline dehydrogenase / delta 1-pyrroline-5-carboxylate dehydrogenase: putA.
* L-1-Pyrroline-3-hydroxy-5-carboxylate => Hydroxyproline. Hydroxyproline + NAD+ <=> L-1-Pyrroline-3-hydroxy-5-carboxylate + NADH + H+ (R03291, EC 1.5.1.2). Catalysed by pyrroline-5-carboxylate reductase: proC.
* L-1-Pyrroline-3-hydroxy-5-carboxylate => Hydroxyproline. Hydroxyproline + NADP+ <=> L-1-Pyrroline-3-hydroxy-5-carboxylate + NADPH + H+ (R03293, EC 1.5.1.2). Catalysed by pyrroline-5-carboxylate reductase: proC.
* L-4-Hydroxyglutamate semialdehyde => L-erythro-4-Hydroxyglutamate. L-erythro-4-Hydroxyglutamate + NADH + H+ <=> L-4-Hydroxyglutamate semialdehyde + NAD+ + H2O (R05051, EC 1.2.1.88). Catalysed by RHH-type transcriptional regulator, proline utilization regulon repressor / proline dehydrogenase / delta 1-pyrroline-5-carboxylate dehydrogenase: putA.
* L-erythro-4-Hydroxyglutamate => (4R)-4-Hydroxy-2-oxoglutarate. L-erythro-4-Hydroxyglutamate + 2-Oxoglutarate <=> (4R)-4-Hydroxy-2-oxoglutarate + L-Glutamate (R05052, EC 2.6.1.1). Catalysed by aspartate aminotransferase: LXB15_05065, LXB15_06440.
* L-1-Pyrroline-3-hydroxy-5-carboxylate => L-erythro-4-Hydroxyglutamate. L-1-Pyrroline-3-hydroxy-5-carboxylate + NAD+ + 2 H2O <=> L-erythro-4-Hydroxyglutamate + NADH + H+ (R04444, EC 1.2.1.88). Catalysed by RHH-type transcriptional regulator, proline utilization regulon repressor / proline dehydrogenase / delta 1-pyrroline-5-carboxylate dehydrogenase: putA.
* L-1-Pyrroline-3-hydroxy-5-carboxylate => L-erythro-4-Hydroxyglutamate. L-1-Pyrroline-3-hydroxy-5-carboxylate + NADP+ + 2 H2O <=> L-erythro-4-Hydroxyglutamate + NADPH + H+ (R04445, EC 1.2.1.88). Catalysed by RHH-type transcriptional regulator, proline utilization regulon repressor / proline dehydrogenase / delta 1-pyrroline-5-carboxylate dehydrogenase: putA.
* Peptide => L-Proline. Peptide + H2O <=> L-Proline + Peptide (R00135, EC 3.4.11.5). Catalysed by proline iminopeptidase: pip (LXB15_04955), pip (LXB15_05395), pip (LXB15_05405).

## Modules complete in this genome
* Proline biosynthesis, glutamate => proline (M00015)
* Proline degradation, proline => glutamate (M00970)
